A KEGG organism pathway
Organism: Bombilactobacillus bombi (Prokaryotes > Bacteria > Bacilli > Bombilactobacillus)
Genes are placed on KEGG's reference pathway by orthology. The organism may not use every step.

[Reaction sequence 1]
1. beta-D-Glucose 6-phosphate => D-Glucono-1,5-lactone 6-phosphate. beta-D-Glucose 6-phosphate + NADP+ <=> D-Glucono-1,5-lactone 6-phosphate + NADPH + H+ (R02736, EC 1.1.1.363, 1.1.1.49). Catalysed by glucose-6-phosphate 1-dehydrogenase: DS830_01175. Alternatively: beta-D-Glucose 6-phosphate + NAD+ <=> D-Glucono-1,5-lactone 6-phosphate + NADH + H+ (R10907, EC 1.1.1.363). Catalysed by glucose-6-phosphate 1-dehydrogenase: DS830_01175.
2. D-Glucono-1,5-lactone 6-phosphate => 6-Phospho-D-gluconate. D-Glucono-1,5-lactone 6-phosphate + H2O <=> 6-Phospho-D-gluconate (R02035, EC 3.1.1.31). Catalysed by 6-phosphogluconolactonase: DS830_04910.
3. 6-Phospho-D-gluconate => D-Ribulose 5-phosphate. 6-Phospho-D-gluconate + NADP+ <=> D-Ribulose 5-phosphate + CO2 + NADPH + H+ (R01528, EC 1.1.1.44). Catalysed by 6-phosphogluconate dehydrogenase: DS830_01930. Alternatively: 6-Phospho-D-gluconate + NAD+ <=> D-Ribulose 5-phosphate + CO2 + NADH + H+ (R10221, EC 1.1.1.343). Catalysed by 6-phosphogluconate dehydrogenase: DS830_01930.

[Reaction sequence 2 (genes listed for only part of it)]
1. beta-D-Glucose 6-phosphate => D-Glucono-1,5-lactone 6-phosphate. Reaction R02736 (DS830_01175), as in step 1 of reaction sequence 1. Alternatively: Reaction R10907 (DS830_01175), as in step 1 of reaction sequence 1.
2. D-Glucono-1,5-lactone 6-phosphate => 6-Phospho-D-gluconate. Reaction R02035 (DS830_04910), as in step 2 of reaction sequence 1.
3. 6-Phospho-D-gluconate => D-Ribulose 5-phosphate. Reaction R01528 (DS830_01930), as in step 3 of reaction sequence 1. Alternatively: Reaction R10221 (DS830_01930), as in step 3 of reaction sequence 1.
4. D-Ribulose 5-phosphate <=> D-Xylulose 5-phosphate (R01529, EC 5.1.3.1). Catalysed by ribulose-phosphate 3-epimerase: rpe (DS830_02200).
5. From the product of step 3: D-Ribulose 5-phosphate <=> D-Ribose 5-phosphate. D-Ribose 5-phosphate <=> D-Ribulose 5-phosphate (R01056, EC 5.3.1.6). Catalysed by ribose 5-phosphate isomerase A: rpiA (DS830_00795).
6. D-Ribose 5-phosphate + D-Xylulose 5-phosphate <=> Sedoheptulose 7-phosphate + D-Glyceraldehyde 3-phosphate. Sedoheptulose 7-phosphate + D-Glyceraldehyde 3-phosphate <=> D-Ribose 5-phosphate + D-Xylulose 5-phosphate (R01641, EC 2.2.1.1). Catalysed by transketolase: tkt (DS830_07680).
7. Sedoheptulose 7-phosphate + D-Glyceraldehyde 3-phosphate <=> D-Erythrose 4-phosphate + D-Fructose 6-phosphate. Reaction R08575. No gene is listed for this step.
8. D-Erythrose 4-phosphate + D-Xylulose 5-phosphate <=> D-Fructose 6-phosphate + D-Glyceraldehyde 3-phosphate. D-Fructose 6-phosphate + D-Glyceraldehyde 3-phosphate <=> D-Erythrose 4-phosphate + D-Xylulose 5-phosphate (R01067, EC 2.2.1.1). Catalysed by transketolase: tkt.
9. D-Fructose 6-phosphate <=> alpha-D-Glucose 6-phosphate. alpha-D-Glucose 6-phosphate <=> D-Fructose 6-phosphate (R13199, EC 5.3.1.9). Catalysed by glucose-6-phosphate isomerase: DS830_04240.
10. alpha-D-Glucose 6-phosphate <=> beta-D-Glucose 6-phosphate (R02739, EC 5.3.1.9). Catalysed by glucose-6-phosphate isomerase: DS830_04240.

[Reaction sequence 3 (genes listed for only part of it)]
1. D-Ribulose 5-phosphate + Formaldehyde <=> D-arabino-Hex-3-ulose 6-phosphate. Reaction R05338. No gene is listed for this step.
2. D-arabino-Hex-3-ulose 6-phosphate <=> D-Fructose 6-phosphate (R05339, EC 5.3.1.27). Catalysed by 6-phospho-3-hexuloisomerase: hxlB (DS830_06210).
3. D-Fructose 6-phosphate => D-Fructose 1,6-bisphosphate. ATP + D-Fructose 6-phosphate <=> ADP + D-Fructose 1,6-bisphosphate (R00756, EC 2.7.1.11). Catalysed by 6-phosphofructokinase 1: pfkA (DS830_03525).
4. D-Fructose 1,6-bisphosphate <=> D-Glyceraldehyde 3-phosphate. D-Fructose 1,6-bisphosphate <=> Glycerone phosphate + D-Glyceraldehyde 3-phosphate (R01068, EC 4.1.2.13). Catalysed by fructose-bisphosphate aldolase, class II: fba (DS830_08220).

[Further reactions]
  D-Ribose 5-phosphate <=> 5-Phospho-alpha-D-ribose 1-diphosphate. ATP + D-Ribose 5-phosphate <=> AMP + 5-Phospho-alpha-D-ribose 1-diphosphate (R01049, EC 2.7.6.1). Catalysed by ribose-phosphate pyrophosphokinase: DS830_00290.
  2-Dehydro-3-deoxy-D-gluconate => 2-Dehydro-3-deoxy-6-phospho-D-gluconate. ATP + 2-Dehydro-3-deoxy-D-gluconate <=> ADP + 2-Dehydro-3-deoxy-6-phospho-D-gluconate (R01541, EC 2.7.1.45). Catalysed by 2-dehydro-3-deoxygluconokinase: DS830_06205.
  D-Xylulose 5-phosphate => D-Glyceraldehyde 3-phosphate. D-Xylulose 5-phosphate + Orthophosphate <=> Acetyl phosphate + D-Glyceraldehyde 3-phosphate + H2O (R01621, EC 4.1.2.9). Catalysed by xylulose-5-phosphate/fructose-6-phosphate phosphoketolase: DS830_08250.
  D-Fructose 1,6-bisphosphate => D-Fructose 6-phosphate. D-Fructose 1,6-bisphosphate + H2O <=> D-Fructose 6-phosphate + Orthophosphate (R00762, EC 3.1.3.11). Catalysed by fructose-1,6-bisphosphatase III: DS830_01865.
  alpha-D-Glucose 6-phosphate <=> beta-D-Fructose 6-phosphate (R02740, EC 5.3.1.9). Catalysed by glucose-6-phosphate isomerase: DS830_04240.
  D-Gluconic acid => 6-Phospho-D-gluconate. ATP + D-Gluconic acid <=> ADP + 6-Phospho-D-gluconate (R01737, EC 2.7.1.12). Catalysed by gluconokinase: DS830_08060.
  D-Ribose <=> D-Ribose 5-phosphate. ATP + D-Ribose <=> ADP + D-Ribose 5-phosphate (R01051, EC 2.7.1.15). Catalysed by ribokinase: rbsK (DS830_07650).
  alpha-D-Ribose 1-phosphate <=> D-Ribose 5-phosphate (R01057, EC 5.4.2.2, 5.4.2.7). Catalysed by phosphoglucomutase: DS830_04650; phosphopentomutase: DS830_02740.
  beta-D-Glucose <=> D-Glucono-1,5-lactone. beta-D-Glucose + NAD+ <=> D-Glucono-1,5-lactone + NADH + H+ (R01520, EC 1.1.1.47). Catalysed by glucose 1-dehydrogenase: DS830_06370.
  beta-D-Glucose <=> D-Glucono-1,5-lactone. beta-D-Glucose + NADP+ <=> D-Glucono-1,5-lactone + NADPH + H+ (R01521, EC 1.1.1.47). Catalysed by glucose 1-dehydrogenase: DS830_06370.
  2-Deoxy-D-ribose 1-phosphate <=> 2-Deoxy-D-ribose 5-phosphate (R02749, EC 5.4.2.7). Catalysed by phosphopentomutase: DS830_02740.
  2-Deoxy-D-ribose 5-phosphate <=> D-Glyceraldehyde 3-phosphate. 2-Deoxy-D-ribose 5-phosphate <=> D-Glyceraldehyde 3-phosphate + Acetaldehyde (R01066, EC 4.1.2.4). Catalysed by deoxyribose-phosphate aldolase: deoC (DS830_02735).
  Deoxyribose <=> 2-Deoxy-D-ribose 5-phosphate. 2-Deoxy-D-ribose 5-phosphate + ADP <=> Deoxyribose + ATP (R02750, EC 2.7.1.15). Catalysed by ribokinase: rbsK.

[Compounds on the reference map, across all species]
Pyruvate; D-Glucose; D-Fructose 6-phosphate; D-Ribose 5-phosphate; D-Glyceraldehyde 3-phosphate; 5-Phospho-alpha-D-ribose 1-diphosphate; D-Ribose; 3-Phospho-D-glycerate; D-Glucono-1,5-lactone; D-Ribulose 5-phosphate; 2-Dehydro-3-deoxy-D-gluconate; beta-D-Glucose; D-Xylulose 5-phosphate; D-Gluconic acid; D-Glycerate; D-Erythrose 4-phosphate; 6-Phospho-D-gluconate; D-Fructose 1,6-bisphosphate; D-Glyceraldehyde; alpha-D-Ribose 1-phosphate; 2-Phospho-D-glycerate; alpha-D-Glucose 6-phosphate; 2-Deoxy-D-ribose 1-phosphate; 2-Deoxy-D-ribose 5-phosphate; D-Ribose 1,5-bisphosphate; beta-D-Glucose 6-phosphate; D-Ribulose 1,5-bisphosphate; 6-Phospho-2-dehydro-D-gluconate; D-Glucono-1,5-lactone 6-phosphate; Deoxyribose; Sedoheptulose; 2-Amino-2-deoxy-D-gluconate; 2-Dehydro-3-deoxy-6-phospho-D-gluconate; Sedoheptulose 7-phosphate; D-arabino-Hex-3-ulose 6-phosphate; 2-Keto-D-gluconic acid; D-Glucosaminate-6-phosphate

Name of this pathway: Pentose phosphate pathway - Bombilactobacillus bombi
KEGG pathway lbm00030
Class: Metabolism > Carbohydrate metabolism

The pentose phosphate pathway is a process of glucose turnover that produces NADPH as reducing equivalents and pentoses as essential parts of nucleotides. There are two different phases in the pathway. One is irreversible oxidative phase in which glucose-6P is converted to ribulose-5P by oxidative decarboxylation, and NADPH is generated. The other is reversible non-oxidative phase in which phosphorylated sugars are interconverted to generate xylulose-5P, ribulose-5P, and ribose-5P. Phosphoribosyl pyrophosphate (PRPP) formed from ribose-5P is an activated compound used in the biosynthesis of histidine and purine/pyrimidine nucleotides. This pathway map also shows the Entner-Doudoroff pathway where 6-P-gluconate is dehydrated and then cleaved into pyruvate and glyceraldehyde-3P.

[Modules complete in this genome]
  PRPP biosynthesis, ribose-5P => PRPP (M00005)
  Pentose phosphate pathway, oxidative phase, glucose-6P => ribulose-5P (M00006)

[Related pathways]
  Glycolysis / Gluconeogenesis; Pentose and glucuronate interconversions; Galactose metabolism; Purine metabolism; Pyrimidine metabolism; Glyoxylate and dicarboxylate metabolism; Vitamin B6 metabolism
